CoA synthesis in Lactobacillus paraplantarum D2 1
Subsystem of AGORA2 Lactobacillus paraplantarum D2 1, a genome-scale metabolic model of Lactobacillus paraplantarum D2 1, version 2.01. It holds 8 reactions and 7 genes.
Reactions are grouped by the subsystem they have in other AGORA2 strains.

reaction | equation | compartment | EC | gene rule | PMID
ACPS1: acyl-carrier protein synthase | apoprotein + Coenzyme A -> acyl carrier protein + proton + adenosine 3,5-bismonophosphate(4-) | cytoplasm | 2.7.8.7 | LPPLD21_RS14390 | -
DPRr: 2 dehydropantoate 2 reductase | 2-Dehydropantoate + proton + Nicotinamide adenine dinucleotide phosphate - reduced <-> Nicotinamide adenine dinucleotide phosphate + (R)-Pantoate | cytoplasm | 1.1.1.169 | LPPLD21_RS12060 or LPPLD21_RS09065 | -
PNTK: Pantothenate Kinase | ATP + (R)-Pantothenate -> D-4-Phosphopantothenate + ADP + proton | cytoplasm | 2.7.1.33 | LPPLD21_RS05320 | -
PPNCL3: Phosphopantothenate-Cysteine Ligase | D-4-Phosphopantothenate + ATP + L-cysteine -> N-((R)-4-Phosphopantothenoyl)-L-cysteine + AMP + proton + Diphosphate | cytoplasm | 6.3.2.-, 6.3.2.5 | LPPLD21_RS00820 | -
PPCDC: Phosphopantothenoylcysteine Decarboxylase | N-((R)-4-Phosphopantothenoyl)-L-cysteine + proton -> Carbon dioxide + Pantetheine 4-phosphate | cytoplasm | 4.1.1.36 | LPPLD21_RS00820 and LPPLD21_RS00820 | -
PTPAT: Phosphopantetheine Adenylyltransferase (Ec 2.7.7.3) | ATP + proton + Pantetheine 4-phosphate -> Dephospho-CoA + Diphosphate | cytoplasm | - | LPPLD21_RS05855 | -
DPCOAK: Dephospho Coenzyme A Kinase | ATP + Dephospho-CoA -> ADP + Coenzyme A + proton | cytoplasm | 2.7.1.24 | LPPLD21_RS00350 | -
r0671: (R)-4-Phosphopantothenate:L-Cysteine Ligase Ec:6.3.2.5 | D-4-Phosphopantothenate + CTP + L-cysteine -> N-((R)-4-Phosphopantothenoyl)-L-cysteine + CMP + proton + Diphosphate | cytoplasm | 6.3.2.5 | LPPLD21_RS00820 | -

Genes: LPPLD21_RS14390, LPPLD21_RS00350, LPPLD21_RS12060, LPPLD21_RS09065, LPPLD21_RS05320, LPPLD21_RS00820, LPPLD21_RS05855